Pyrimidine biosynthesis in Herpetosiphon aurantiacus DSM 785

Genome GCA_000018565.1 (Chloroflexota); 9 of 10 orthologous groups present.

- PyrB, Asparta (COG0540; Hte carbamoyltransferase, catalytic subunit): Haur_3992 (ABX06624.1, 318 aa)
- AllB, Dihydroorotase (COG0044; EC 3.5.2.3): Haur_4100 (ABX06732.1, 473 aa)
  (S)-dihydroorotate + H2O = N-carbamoyl-L-aspartate + H(+)
- PyrD, Dihydroorotate dehydrogenase (COG0167; EC 1.3.5.2): Haur_4359 (ABX06991.1, 356 aa)
  (S)-dihydroorotate + a quinone = orotate + a quinol
- PyrE, Orotate phosphoribosyltransferase (COG0461; EC 2.4.2.10): Haur_2888 (ABX05526.1, 217 aa)
  orotidine 5'-phosphate + diphosphate = orotate + 5-phospho-alpha-D-ribose 1-diphosphate
- PyrF, Orotidine-5'-phosphate decarboxylase (COG0284; EC 4.1.1.23): Haur_1444 (ABX04088.1, 267 aa)
  orotidine 5'-phosphate + H(+) = UMP + CO2
- Adk, Adenylate kinase (COG0563; EC 2.7.4.3): Haur_4408 (ABX07040.1, 223 aa), Haur_4935 (ABX07565.1, 218 aa), Haur_4977 (ABX07607.1, 175 aa)
  AMP + ATP = 2 ADP
- PyrH, Uridylate kinase (COG0528; EC 2.7.4.22): Haur_4959 (ABX07589.1, 248 aa)
  UMP + ATP = UDP + ADP
- Ndk, Nucleoside diphosphate kinase (COG0105; EC 2.7.4.6): Haur_4224 (ABX06856.1, 149 aa)
  (1) a ribonucleoside 5'-diphosphate + ATP = a ribonucleoside 5'-triphosphate + ADP. (2) a 2'-deoxyribonucleoside 5'-diphosphate + ATP = a 2'-deoxyribonucleoside 5'-triphosphate + ADP
- PyrG, CTP synthase (UTP-ammonia lyase) (COG0504; EC 6.3.4.2): Haur_1743 (ABX04386.1, 534 aa)
  UTP + L-glutamine + ATP + H2O = CTP + L-glutamate + ADP + phosphate + 2 H(+)
Not found in this genome: PyrC (COG0418)
